UMP biosynthesis via de novo pathway in Nitrobacter vulgaris

Class: Pyrimidine metabolism. Proteins placed by automatic annotation (unreviewed entries).

Sub-pathway: (S)-dihydroorotate from bicarbonate
Step 1 of 3: carbamoyl-phosphate synthase (glutamine-hydrolyzing) (EC 6.3.5.5); glutaminase (EC 3.5.1.2). Genes: carA (B2M20_13160, A0A1V4HVX6)
  hydrogencarbonate + L-glutamine + 2 ATP + H2O = carbamoyl phosphate + L-glutamate + 2 ADP + phosphate + 2 H(+) [RHEA:18633]
  L-glutamine + H2O = L-glutamate + NH4(+) [RHEA:15889]
Step 1 of 3: carbamoyl-phosphate synthase (glutamine-hydrolyzing) (EC 6.3.5.5); carbamoyl-phosphate synthase (ammonia) (EC 6.3.4.16). Genes: carB (B2M20_13185, A0A1V4HW72)
  hydrogencarbonate + L-glutamine + 2 ATP + H2O = carbamoyl phosphate + L-glutamate + 2 ADP + phosphate + 2 H(+) [RHEA:18633]
  hydrogencarbonate + NH4(+) + 2 ATP = carbamoyl phosphate + 2 ADP + phosphate + 2 H(+) [RHEA:18029]
Step 2 of 3: aspartate carbamoyltransferase (EC 2.1.3.2). Genes: pyrB (B2M20_11010, A0A1V4HXA2)
  carbamoyl phosphate + L-aspartate = N-carbamoyl-L-aspartate + phosphate + H(+) [RHEA:20013]

Sub-pathway: orotate from (S)-dihydroorotate (quinone route)
Step 1 of 1: dihydroorotate dehydrogenase (quinone) (EC 1.3.5.2). Genes: B2M20_02860 (A0A1V4I276)
  (S)-dihydroorotate + a quinone = orotate + a quinol [RHEA:30187]

Sub-pathway: UMP from orotate
Step 1 of 2: orotate phosphoribosyltransferase (EC 2.4.2.10). Genes: pyrE (B2M20_01045, A0A1V4I3E5)
  orotidine 5'-phosphate + diphosphate = orotate + 5-phospho-alpha-D-ribose 1-diphosphate [RHEA:10380]
Step 2 of 2: orotidine-5'-phosphate decarboxylase (EC 4.1.1.23). Genes: pyrF (B2M20_08705, A0A1V4HZP8)
  orotidine 5'-phosphate + H(+) = UMP + CO2 [RHEA:11596]
